Pyruvate fermentation to lactate in Jimgerdemannia flammicorona

Class: Fermentation. Proteins placed by automatic annotation (unreviewed entries).

Sub-pathway: (S)-lactate from pyruvate
Step 1 of 1: L-lactate dehydrogenase (EC 1.1.1.27). Genes: BC938DRAFT_480362 (A0A433QIR7)
  (S)-lactate + NAD(+) = pyruvate + NADH + H(+) [RHEA:23444]
